Fatty acid biosynthesis in Tripterygium wilfordii

Class: Lipid metabolism. Proteins placed by automatic annotation (unreviewed entries).

Member: beta-ketoacyl-[acyl-carrier-protein] synthase III (EC 2.3.1.180). Genes: HS088_TW20G00237 (A0A7J7C6Y1), HS088_TW15G00382 (A0A7J7CLE0)
  malonyl-[ACP] + acetyl-CoA + H(+) = 3-oxobutanoyl-[ACP] + CO2 + CoA [RHEA:12080]
Member: 3-oxoacyl-[acyl-carrier-protein] reductase (EC 1.1.1.100). Genes: HS088_TW10G00137 (A0A7J7D476), HS088_TW06G00661 (A0A7J7DJE7)
  a (3R)-hydroxyacyl-[ACP] + NADP(+) = a 3-oxoacyl-[ACP] + NADPH + H(+) [RHEA:17397]
Member: very-long-chain 3-oxoacyl-CoA synthase (EC 2.3.1.199). Genes: HS088_TW23G00715 (A0A7J7BVY2), HS088_TW22G01099 (A0A7J7C0V5), HS088_TW17G00859 (A0A7J7CGZ7), HS088_TW13G01627 (A0A7J7CXX3), HS088_TW11G00852 (A0A7J7D345), HS088_TW04G00328 (A0A7J7DPV2), HS088_TW02G00107 (A0A7J7DXQ6), HS088_TW02G00509 (A0A7J7DYN5), HS088_TW02G00507 (A0A7J7DYW1), HS088_TW01G00254 (A0A7J7E219)
  a very-long-chain acyl-CoA + malonyl-CoA + H(+) = a very-long-chain 3-oxoacyl-CoA + CO2 + CoA [RHEA:32727]
Member: very-long-chain (3R)-3-hydroxyacyl-CoA dehydratase (EC 4.2.1.134). Genes: HS088_TW13G00924 (A0A7J7CVA5), HS088_TW07G00214 (A0A7J7DEE2), HS088_TW03G00064 (A0A7J7DTW6)
  a very-long-chain (3R)-3-hydroxyacyl-CoA = a very-long-chain (2E)-enoyl-CoA + H2O [RHEA:45812]
Other members. Genes: HS088_TW22G00010 (A0A7J7BWT0), HS088_TW15G01099 (A0A7J7CNE1), HS088_TW10G00563 (A0A7J7D5G6), HS088_TW06G00039 (A0A7J7DI12)
